Organism: Brassica napus
Source: MapMan bin assignment (PLAZA 5.0)

Genes assigned to this bin (2):
- A06p29790
- C03p63600

MapMan bin: Protein biosynthesis > translation elongation > eEF2 mRNA-translocation factor activity > regulatory eEF2 diphthamide-modification > diphthine amidation accessory protein (DPH7)
Identifier: 17.5.2.2.7
Parent bin: Protein biosynthesis > translation elongation > eEF2 mRNA-translocation factor activity > regulatory eEF2 diphthamide-modification
